Clusters of the STRING functional association network
Organism: Glycine max

Proteasome/cyclosome repeat, and 26S proteasome regulatory subunit, C-terminal: A0A0R0INQ5, I1JT00_SOYBN, I1K970_SOYBN, I1KQE8_SOYBN, I1LS70_SOYBN
PAC2 family, and Proteasome maturation factor UMP1: C6T7J8_SOYBN, I1LIJ4_SOYBN, I1LJJ5_SOYBN, I1LP96_SOYBN, K7KUJ5_SOYBN, K7LT23_SOYBN
Peptidase S1, PA clan, chymotrypsin-like fold: LOC100804040, LOC100809144, I1MZD3_SOYBN, I1NBY4_SOYBN, K7M1I6_SOYBN, K7MA70_SOYBN, K7MAI1_SOYBN
Mixed, incl. Ubiquitin homologues, and TRAF-type zinc finger: LOC100810794, A0A0R0GQV0, A0A0R0H004, A0A0R0HCB6, LOC100811457, A0A0R0ICM5, LOC100815489, LOC100801584, LOC100781939, A0A0R0K813, LOC100802183, C6SXX2_SOYBN, C6T2F1_SOYBN, C6TIN6_SOYBN, I1J8D4_SOYBN, I1JAE9_SOYBN, I1JCA6_SOYBN, I1JRM3_SOYBN, I1JW34_SOYBN, I1K689_SOYBN, I1KDV9_SOYBN, I1KE56_SOYBN, I1KHV0_SOYBN, I1KPK8_SOYBN, I1KTD3_SOYBN, I1KWV5_SOYBN, I1KWZ3_SOYBN, I1KZ98_SOYBN, I1L5I7_SOYBN, I1LI99_SOYBN, I1LSZ2_SOYBN, I1LT55_SOYBN, I1M076_SOYBN, I1M2E2_SOYBN, I1M603_SOYBN, I1M635_SOYBN, I1ME83_SOYBN, I1MKI4_SOYBN, I1MML3_SOYBN, I1MMX7_SOYBN, I1N2A0_SOYBN, I1N2H2_SOYBN, I1N5C6_SOYBN, I1NAY7_SOYBN, I1NCL8_SOYBN, I1NFH7_SOYBN, K7KG72_SOYBN, K7KLX9_SOYBN, K7KR37_SOYBN, K7KXQ6_SOYBN, K7L3Y8_SOYBN, K7LMJ8_SOYBN, K7LVX7_SOYBN, K7LZL3_SOYBN, K7MGM8_SOYBN, K7MJB8_SOYBN, K7N034_SOYBN
Mixed, incl. Ubiquitin homologues, and peptide-N4-(N-acetyl-beta-glucosaminyl)asparagine amidase activity: LOC100810794, A0A0R0H004, A0A0R0HCB6, A0A0R0ICM5, LOC100815489, LOC100801584, LOC100781939, C6TIN6_SOYBN, I1J8D4_SOYBN, I1JAE9_SOYBN, I1JCA6_SOYBN, I1JRM3_SOYBN, I1K689_SOYBN, I1KE56_SOYBN, I1KPK8_SOYBN, I1KTD3_SOYBN, I1KWV5_SOYBN, I1KZ98_SOYBN, I1L5I7_SOYBN, I1LI99_SOYBN, I1LSZ2_SOYBN, I1M076_SOYBN, I1M603_SOYBN, I1M635_SOYBN, I1MKI4_SOYBN, I1MMX7_SOYBN, I1N2A0_SOYBN, I1N2H2_SOYBN, I1N5C6_SOYBN, I1NCL8_SOYBN, I1NFH7_SOYBN, K7KR37_SOYBN, K7KXQ6_SOYBN, K7L3Y8_SOYBN, K7LMJ8_SOYBN, K7LVX7_SOYBN, K7LZL3_SOYBN, K7MGM8_SOYBN, K7MJB8_SOYBN, K7N034_SOYBN
Ubiquitin homologues, and peptide-N4-(N-acetyl-beta-glucosaminyl)asparagine amidase activity: LOC100810794, A0A0R0H004, A0A0R0HCB6, A0A0R0ICM5, LOC100801584, C6TIN6_SOYBN, I1J8D4_SOYBN, I1JAE9_SOYBN, I1JCA6_SOYBN, I1JRM3_SOYBN, I1KE56_SOYBN, I1KPK8_SOYBN, I1KWV5_SOYBN, I1KZ98_SOYBN, I1L5I7_SOYBN, I1LSZ2_SOYBN, I1M076_SOYBN, I1M603_SOYBN, I1MKI4_SOYBN, I1MMX7_SOYBN, I1N2A0_SOYBN, I1N2H2_SOYBN, I1N5C6_SOYBN, I1NFH7_SOYBN, K7KXQ6_SOYBN, K7L3Y8_SOYBN, K7LMJ8_SOYBN, K7LVX7_SOYBN, K7LZL3_SOYBN, K7MGM8_SOYBN, K7MJB8_SOYBN, K7N034_SOYBN
Mixed, incl. Heat shock chaperonin-binding, and peptide-N4-(N-acetyl-beta-glucosaminyl)asparagine amidase activity: LOC100810794, A0A0R0HCB6, A0A0R0ICM5, LOC100801584, C6TIN6_SOYBN, I1J8D4_SOYBN, I1JCA6_SOYBN, I1JRM3_SOYBN, I1KWV5_SOYBN, I1KZ98_SOYBN, I1M076_SOYBN, I1M603_SOYBN, I1MKI4_SOYBN, I1MMX7_SOYBN, I1N2A0_SOYBN, I1N2H2_SOYBN, I1N5C6_SOYBN, I1NFH7_SOYBN, K7LMJ8_SOYBN, K7LZL3_SOYBN, K7MGM8_SOYBN, K7N034_SOYBN
Mixed, incl. Ubiquitin-dependent protein catabolic process via the N-end rule pathway, and Ubiquilin: LOC100810794, A0A0R0ICM5, LOC100801584, I1J8D4_SOYBN, I1JCA6_SOYBN, I1JRM3_SOYBN, I1KWV5_SOYBN, I1KZ98_SOYBN, I1M076_SOYBN, I1M603_SOYBN, I1MKI4_SOYBN, I1N2A0_SOYBN, I1N2H2_SOYBN, I1NFH7_SOYBN, K7LMJ8_SOYBN, K7LZL3_SOYBN, K7MGM8_SOYBN
Mixed, incl. Ubiquitin-dependent protein catabolic process via the N-end rule pathway, and Ubiquilin: LOC100810794, A0A0R0ICM5, I1J8D4_SOYBN, I1KWV5_SOYBN, I1KZ98_SOYBN, I1M076_SOYBN, I1M603_SOYBN, I1MKI4_SOYBN, I1N2A0_SOYBN, I1N2H2_SOYBN, K7LZL3_SOYBN, K7MGM8_SOYBN
Mixed, incl. Ubiquitin-dependent protein catabolic process via the N-end rule pathway, and Ubiquilin: LOC100810794, I1J8D4_SOYBN, I1M603_SOYBN, I1MKI4_SOYBN, I1N2A0_SOYBN, I1N2H2_SOYBN, K7LZL3_SOYBN
peptide-N4-(N-acetyl-beta-glucosaminyl)asparagine amidase activity, and XPC-binding domain: A0A0R0HCB6, C6TIN6_SOYBN, I1MMX7_SOYBN, I1N5C6_SOYBN, K7N034_SOYBN
Mixed, incl. Ubiquitinyl hydrolase, and Phosphatidylinositol 3- and 4-kinase: A0A0R0H004, I1JAE9_SOYBN, I1KE56_SOYBN, I1KPK8_SOYBN, I1L5I7_SOYBN, K7KXQ6_SOYBN, K7L3Y8_SOYBN, K7MJB8_SOYBN
Mixed, incl. RHOBTB3 ATPase cycle, and Eps15 homology domain: LOC100815489, I1K689_SOYBN, I1LI99_SOYBN, I1M635_SOYBN, K7KR37_SOYBN
Mixed, incl. Peptidase C65 Otubain, and TRAF-type zinc finger: A0A0R0GQV0, LOC100811457, A0A0R0K813, LOC100802183, C6SXX2_SOYBN, C6T2F1_SOYBN, I1JW34_SOYBN, I1KDV9_SOYBN, I1KHV0_SOYBN, I1KWZ3_SOYBN, I1LT55_SOYBN, I1M2E2_SOYBN, I1ME83_SOYBN, I1MML3_SOYBN, I1NAY7_SOYBN, K7KLX9_SOYBN
Mixed, incl. Mind bomb, SH3 repeat domain, and TRAF-type zinc finger: A0A0R0GQV0, A0A0R0K813, I1JW34_SOYBN, I1KHV0_SOYBN, I1LT55_SOYBN, I1MML3_SOYBN, I1NAY7_SOYBN, K7KLX9_SOYBN
Mixed, incl. Peptidase C65 Otubain, and TRAF-type zinc finger: LOC100802183, C6SXX2_SOYBN, C6T2F1_SOYBN, I1KDV9_SOYBN, I1KWZ3_SOYBN, I1M2E2_SOYBN, I1ME83_SOYBN
Mixed, incl. F-box protein At5g50450/At1g67340-like, and Elongin complex: A0A0R0FAK2, LOC100798136, LOC100820040, LOC100798174, LOC100781713, C6SWA0_SOYBN, C6SXT9_SOYBN, C6T003_SOYBN, C6T083_SOYBN, I1KS21_SOYBN, I1KY41_SOYBN, I1LJN8_SOYBN, GMBZIP51, K7K8S9_SOYBN, K7LT54_SOYBN, K7M987_SOYBN
Mixed, incl. Elongin complex, and Transcription coregulator binding: A0A0R0FAK2, LOC100820040, LOC100781713, C6SWA0_SOYBN, C6SXT9_SOYBN, C6T003_SOYBN, C6T083_SOYBN, I1KY41_SOYBN, I1LJN8_SOYBN, K7M987_SOYBN
Elongin complex, and Transcription coregulator binding: C6SWA0_SOYBN, C6SXT9_SOYBN, C6T003_SOYBN, C6T083_SOYBN, I1KY41_SOYBN
Mixed, incl. Protein deneddylation, and Cullin: LOC100779900, A0A0R0GS02, A0A0R0HF88, LOC106799530, A0A0R0JHV0, LOC100784909, LOC100527830, A0A368UI54, LOC100797330, C6T2R2_SOYBN, I1JK31_SOYBN, I1JKE3_SOYBN, I1JUY0_SOYBN, I1JV48_SOYBN, I1JVP4_SOYBN, I1K1K0_SOYBN, I1K1W8_SOYBN, I1K1Z8_SOYBN, I1K3E9_SOYBN, I1K935_SOYBN, I1K9P1_SOYBN, I1KFB5_SOYBN, I1KFU0_SOYBN, I1KIH3_SOYBN, I1KUI9_SOYBN, I1L5P9_SOYBN, I1LNT0_SOYBN, I1LU61_SOYBN, I1LZM6_SOYBN, I1M0I7_SOYBN, I1M4P1_SOYBN, I1MDS1_SOYBN, I1MF26_SOYBN, I1MIJ4_SOYBN, I1MQT7_SOYBN, I1MTX8_SOYBN, I1N5I4_SOYBN, I1N780_SOYBN, I1N7E6_SOYBN, I1NB34_SOYBN, I1NF75_SOYBN, K7K2D1_SOYBN, K7K2G8_SOYBN, K7KG94_SOYBN, K7L432_SOYBN, K7L5S0_SOYBN, K7LIV0_SOYBN, K7LTM2_SOYBN, K7LU36_SOYBN, K7M138_SOYBN, K7M6N0_SOYBN, K7M7J7_SOYBN, K7MDU0_SOYBN, K7MUM9_SOYBN, K7MYA8_SOYBN
Protein deneddylation, and Cullin, conserved site: LOC100779900, A0A0R0GS02, A0A0R0HF88, LOC106799530, LOC100784909, C6T2R2_SOYBN, I1JK31_SOYBN, I1JKE3_SOYBN, I1JVP4_SOYBN, I1K1K0_SOYBN, I1K1W8_SOYBN, I1K1Z8_SOYBN, I1K3E9_SOYBN, I1K935_SOYBN, I1KFB5_SOYBN, I1KFU0_SOYBN, I1KIH3_SOYBN, I1KUI9_SOYBN, I1L5P9_SOYBN, I1LNT0_SOYBN, I1LU61_SOYBN, I1M0I7_SOYBN, I1MDS1_SOYBN, I1MF26_SOYBN, I1MIJ4_SOYBN, I1MQT7_SOYBN, I1N5I4_SOYBN, I1N780_SOYBN, I1N7E6_SOYBN, I1NB34_SOYBN, K7K2D1_SOYBN, K7K2G8_SOYBN, K7KG94_SOYBN, K7L432_SOYBN, K7L5S0_SOYBN, K7LIV0_SOYBN, K7M138_SOYBN, K7M6N0_SOYBN, K7MDU0_SOYBN, K7MUM9_SOYBN
Protein deneddylation, and Cullin, conserved site: LOC100779900, LOC106799530, LOC100784909, C6T2R2_SOYBN, I1JK31_SOYBN, I1JKE3_SOYBN, I1JVP4_SOYBN, I1K1K0_SOYBN, I1K1W8_SOYBN, I1K1Z8_SOYBN, I1K3E9_SOYBN, I1K935_SOYBN, I1KFB5_SOYBN, I1KFU0_SOYBN, I1KIH3_SOYBN, I1KUI9_SOYBN, I1L5P9_SOYBN, I1LNT0_SOYBN, I1LU61_SOYBN, I1M0I7_SOYBN, I1MDS1_SOYBN, I1MF26_SOYBN, I1MIJ4_SOYBN, I1N780_SOYBN, I1N7E6_SOYBN, I1NB34_SOYBN, K7K2D1_SOYBN, K7KG94_SOYBN, K7L5S0_SOYBN, K7LIV0_SOYBN, K7MUM9_SOYBN
Protein deneddylation: LOC100779900, LOC100784909, I1JK31_SOYBN, I1JKE3_SOYBN, I1JVP4_SOYBN, I1K1W8_SOYBN, I1K1Z8_SOYBN, I1K935_SOYBN, I1KFB5_SOYBN, I1KFU0_SOYBN, I1KIH3_SOYBN, I1KUI9_SOYBN, I1L5P9_SOYBN, I1LNT0_SOYBN, I1LU61_SOYBN, I1M0I7_SOYBN, I1MDS1_SOYBN, I1MIJ4_SOYBN, I1N780_SOYBN, I1N7E6_SOYBN, K7KG94_SOYBN, K7LIV0_SOYBN, K7MUM9_SOYBN
Protein deneddylation: LOC100779900, LOC100784909, I1JKE3_SOYBN, I1JVP4_SOYBN, I1K1Z8_SOYBN, I1K935_SOYBN, I1KFU0_SOYBN, I1KIH3_SOYBN, I1L5P9_SOYBN, I1LNT0_SOYBN, I1MDS1_SOYBN, I1MIJ4_SOYBN, I1N780_SOYBN, I1N7E6_SOYBN, K7LIV0_SOYBN, K7MUM9_SOYBN
Positive regulation of G2/M transition of mitotic cell cycle, and COP9 signalosome subunit 6: I1JVP4_SOYBN, I1K935_SOYBN, I1KIH3_SOYBN, I1L5P9_SOYBN, I1N7E6_SOYBN
Positive regulation of G2/M transition of mitotic cell cycle, and COP9 signalosome subunit 6: LOC100784909, I1JKE3_SOYBN, I1K1Z8_SOYBN, I1KFU0_SOYBN, I1LNT0_SOYBN
Cullin, conserved site, and Cullin-associated NEDD8-dissociated protein 1/2: LOC106799530, I1K1K0_SOYBN, I1K3E9_SOYBN, I1MF26_SOYBN, K7K2D1_SOYBN, K7L5S0_SOYBN
Mixed, incl. TATA-binding protein interacting (TIP20), and Cullin family: A0A0R0GS02, A0A0R0HF88, I1MQT7_SOYBN, I1N5I4_SOYBN, K7M138_SOYBN, K7M6N0_SOYBN
Mixed, incl. DDB1- and CUL4-associated factor 8-like, and CULT domain: A0A0R0JHV0, LOC100527830, A0A368UI54, LOC100797330, I1JUY0_SOYBN, I1JV48_SOYBN, I1K9P1_SOYBN, I1M4P1_SOYBN, I1NF75_SOYBN, K7LTM2_SOYBN, K7LU36_SOYBN, K7MYA8_SOYBN
DDB1- and CUL4-associated factor 8-like, and glucose-6-phosphatase activity: LOC100527830, I1K9P1_SOYBN, I1M4P1_SOYBN, I1NF75_SOYBN, K7LTM2_SOYBN, K7LU36_SOYBN, K7MYA8_SOYBN
DNA damage-binding protein 2, and DNA excision repair protein Rad28/ERCC8/Ckn1/ATCSA-1: A0A0R0GC76, LOC100793506, I1JTR0_SOYBN, I1K866_SOYBN, I1MBA5_SOYBN
Mixed, incl. Protein neddylation, and S-phase kinase-associated protein 1: LOC100786317, LOC100782740, LOC100784626, A0A0R0GND9, LOC100818574, LOC100811974, LOC100527683, A0A0R0IME2, A0A0R0JXQ8, A0A0R0JZI0, LOC100800263, LOC100809769, C6SV99_SOYBN, C6SXF6_SOYBN, C6SZH2_SOYBN, C6T7Z2_SOYBN, C6TH23_SOYBN, C6TJD4_SOYBN, I1JAD9_SOYBN, I1JE36_SOYBN, I1JNV4_SOYBN, I1KFD2_SOYBN, I1KN10_SOYBN, I1KNA2_SOYBN, I1KTX6_SOYBN, I1KXS9_SOYBN, I1L117_SOYBN, I1L5W9_SOYBN, I1LBD5_SOYBN, I1LG81_SOYBN, I1LRQ2_SOYBN, I1LWJ8_SOYBN, I1LZM2_SOYBN, I1MJC8_SOYBN, I1MR79_SOYBN, I1MRG8_SOYBN, I1MTX5_SOYBN, I1N4E2_SOYBN, I1N643_SOYBN, K7K4Y7_SOYBN, K7KC04_SOYBN, K7KRX3_SOYBN, K7L4J4_SOYBN, K7M8I2_SOYBN, K7ME10_SOYBN, K7MI28_SOYBN, K7N580_SOYBN
Protein neddylation, and Cullin protein neddylation domain: LOC100784626, LOC100527683, A0A0R0IME2, A0A0R0JZI0, LOC100809769, C6SV99_SOYBN, C6SXF6_SOYBN, C6SZH2_SOYBN, C6TJD4_SOYBN, I1JAD9_SOYBN, I1JE36_SOYBN, I1KFD2_SOYBN, I1KN10_SOYBN, I1KNA2_SOYBN, I1KTX6_SOYBN, I1KXS9_SOYBN, I1L5W9_SOYBN, I1LBD5_SOYBN, I1LG81_SOYBN, I1LRQ2_SOYBN, I1LWJ8_SOYBN, I1LZM2_SOYBN, I1MJC8_SOYBN, I1MR79_SOYBN, I1MRG8_SOYBN, I1MTX5_SOYBN, I1N4E2_SOYBN, I1N643_SOYBN, K7KRX3_SOYBN, K7L4J4_SOYBN, K7N580_SOYBN
Protein neddylation, and Cullin protein neddylation domain: LOC100784626, LOC100527683, A0A0R0IME2, A0A0R0JZI0, LOC100809769, C6SV99_SOYBN, C6SXF6_SOYBN, C6SZH2_SOYBN, C6TJD4_SOYBN, I1JAD9_SOYBN, I1KFD2_SOYBN, I1KN10_SOYBN, I1KNA2_SOYBN, I1KTX6_SOYBN, I1L5W9_SOYBN, I1LRQ2_SOYBN, I1LWJ8_SOYBN, I1MR79_SOYBN, I1MRG8_SOYBN, I1MTX5_SOYBN, I1N4E2_SOYBN, I1N643_SOYBN, K7L4J4_SOYBN
Protein neddylation, and Cullin binding: LOC100527683, A0A0R0IME2, C6SV99_SOYBN, C6SXF6_SOYBN, C6TJD4_SOYBN, I1JAD9_SOYBN, I1KFD2_SOYBN, I1KN10_SOYBN, I1KNA2_SOYBN, I1L5W9_SOYBN, I1LRQ2_SOYBN, I1LWJ8_SOYBN, I1MR79_SOYBN, I1MTX5_SOYBN, I1N4E2_SOYBN, I1N643_SOYBN, K7L4J4_SOYBN
Protein neddylation, and Cullin binding: A0A0R0IME2, C6SV99_SOYBN, C6SXF6_SOYBN, I1JAD9_SOYBN, I1KFD2_SOYBN, I1KNA2_SOYBN, I1LRQ2_SOYBN, I1LWJ8_SOYBN, I1MR79_SOYBN, I1MTX5_SOYBN, I1N4E2_SOYBN
NEDD8 activating enzyme activity, and NEDD8 transferase activity: C6SV99_SOYBN, I1JAD9_SOYBN, I1KFD2_SOYBN, I1KNA2_SOYBN, I1LRQ2_SOYBN, I1MR79_SOYBN
Mixed, incl. S-phase kinase-associated protein 1, and F-box protein Hrt3/FBXO9, C-terminal: A0A0R0GND9, LOC100818574, LOC100811974, LOC100800263, C6T7Z2_SOYBN, C6TH23_SOYBN, I1JNV4_SOYBN, I1L117_SOYBN, K7K4Y7_SOYBN, K7KC04_SOYBN, K7M8I2_SOYBN, K7ME10_SOYBN
Mixed, incl. F-box protein Hrt3/FBXO9, C-terminal, and Cullin family: A0A0R0GND9, LOC100818574, LOC100800263, K7M8I2_SOYBN, K7ME10_SOYBN
Mixed, incl. F-box protein Hrt3/FBXO9, C-terminal, and Skp1 family, tetramerisation domain: LOC100811974, C6T7Z2_SOYBN, C6TH23_SOYBN, I1L117_SOYBN, K7K4Y7_SOYBN
